Coenzyme A biosynthesis in Chitinophaga parva

Class: Cofactor biosynthesis. Proteins placed by automatic annotation (unreviewed entries).

Sub-pathway: CoA from (R)-pantothenate
Step 1 of 5: pantothenate kinase (EC 2.7.1.33). Genes: coaA (DCC81_19730, A0A2T7BC39)
  (R)-pantothenate + ATP = (R)-4'-phosphopantothenate + ADP + H(+) [RHEA:16373]
Step 3 of 5: phosphopantothenoylcysteine decarboxylase (EC 4.1.1.36); phosphopantothenate--cysteine ligase (CTP) (EC 6.3.2.5). Genes: coaBC (DCC81_07080, A0A2T7BNJ9)
  N-[(R)-4-phosphopantothenoyl]-L-cysteine + H(+) = (R)-4'-phosphopantetheine + CO2 [RHEA:16793]
  (R)-4'-phosphopantothenate + L-cysteine + CTP = N-[(R)-4-phosphopantothenoyl]-L-cysteine + CMP + diphosphate + H(+) [RHEA:19397]
Step 4 of 5: pantetheine-phosphate adenylyltransferase (EC 2.7.7.3). Genes: coaD (DCC81_24385, A0A2T7BBH3)
  (R)-4'-phosphopantetheine + ATP + H(+) = 3'-dephospho-CoA + diphosphate [RHEA:19801]
Step 5 of 5: dephospho-CoA kinase (EC 2.7.1.24). Genes: coaE (DCC81_24250, A0A2T7BBE1)
  3'-dephospho-CoA + ATP = ADP + CoA + H(+) [RHEA:18245]
